EMBL GEMs Melaminivora alkalimesophila CY1: NAD Metabolism
Organism: Melaminivora alkalimesophila CY1
4 reactions and 3 genes.
The model file names no subsystems; reactions are grouped by the subsystem or pathway that their identifiers have in BiGG, VMH, KEGG or MetaCyc, so a group may be only a fragment of its pathway.

- ATP + Deamino-NAD+ + L-Glutamine + H2O → AMP + L-Glutamate + H+ + NAD+ + Diphosphate in the cytosol. Nicotinate-mononucleotide adenylyltransferase (EC 6.3.5.1), encoded by WP_019374158.1 or WP_019375287.1.
- H2O + NMN → Phosphate + N Ribosylnicotinamide C11H15N2O5 in the cytosol. Nicotinamide ribonucleotide phosphohydrolase (EC 3.1.3.5), encoded by WP_019373522.1.
- ATP + Nicotinate D-ribonucleoside → ADP + H+ + Nicotinate D-ribonucleotide in the cytosol. Nicotinate D-ribonucleotide synthase (ATP) (EC 2.7.1.173), encoded by WP_019373522.1.
- H2O + Nicotinate D-ribonucleotide → Phosphate + Nicotinate D-ribonucleoside in the cytosol. 5'-nucleotidase (EC 3.1.3.5), no gene assigned.